AMP biosynthesis via de novo pathway in Aquisphaera giovannonii

Class: Purine metabolism. Proteins placed by automatic annotation (unreviewed entries).

Sub-pathway: AMP from IMP
Step 1 of 2: adenylosuccinate synthase (EC 6.3.4.4). Genes: purA (OJF2_19650, A0A5B9VYP3)
  IMP + L-aspartate + GTP = N(6)-(1,2-dicarboxyethyl)-AMP + GDP + phosphate + 2 H(+) [RHEA:15753]
Step 2 of 2: adenylosuccinate lyase (EC 4.3.2.2). Genes: purB (OJF2_61530, A0A5B9WAF7)
  N(6)-(1,2-dicarboxyethyl)-AMP = fumarate + AMP [RHEA:16853]
  (2S)-2-[5-amino-1-(5-phospho-beta-D-ribosyl)imidazole-4-carboxamido]succinate = 5-amino-1-(5-phospho-beta-D-ribosyl)imidazole-4-carboxamide + fumarate [RHEA:23920]
